EMBL GEMs Luteipulveratus halotolerans C296001: PHAs Metabolism
Organism: Luteipulveratus halotolerans C296001
6 reactions and 1 gene.
The model file names no subsystems; reactions are grouped by the subsystem or pathway that their identifiers have in BiGG, VMH, KEGG or MetaCyc, so a group may be only a fragment of its pathway.

- (R)-3-Hydroxydodecanoyl-[acyl-carrier protein] + CoA <-> Acyl carrier protein + (R)-3-Hydroxydodecanoyl-CoA in the cytosol. 3 Hydroxyacyl ACPCoA Transacylase, no gene assigned.
- (R)-3-Hydroxytetradecanoyl-[acyl-carrier protein] + CoA <-> Acyl carrier protein + (R)-3-hydroxytetradecanoyl-coa in the cytosol. 3 Hydroxyacyl ACPCoA Transacylase, no gene assigned.
- (R)-3-Hydroxyoctanoyl-[acyl-carrier protein] + CoA <-> Acyl carrier protein + (R)-Hydroxyoctanoyl-CoA in the cytosol. 3 Hydroxyacyl ACPCoA Transacylase, no gene assigned.
- 3-Oxooctanoyl-CoA + H+ + NADPH <-> NADP+ + (R)-Hydroxyoctanoyl-CoA in the cytosol. 3R  3 Hydroxyacyl CoANADP oxidoreductase (EC 1.1.1.36), encoded by WP_050668589.1.
- 3-Oxotetradecanoyl-CoA + H+ + NADPH <-> NADP+ + (R)-3-hydroxytetradecanoyl-coa in the cytosol. 3R  3 Hydroxyacyl CoANADP oxidoreductase (EC 1.1.1.36), encoded by WP_050668589.1.
- 3-Oxododecanoyl-CoA + H+ + NADPH <-> NADP+ + (R)-3-Hydroxydodecanoyl-CoA in the cytosol. R  Hydroxyacyl CoANADP oxidoreductase, encoded by WP_050668589.1.